Organism: Capsella rubella
Source: PlantRegMap
Method: promoter motif matches that lie in conserved elements or pass the FunTFBS conservation filter

Targets with a functional binding site (FunTFBS) (73):
Carubv10018964m.g, Carubv10004399m.g, Carubv10014526m.g, Carubv10016231m.g, Carubv10007314m.g, Carubv10018640m.g, Carubv10014250m.g, Carubv10021913m.g, Carubv10010354m.g, Carubv10023769m.g, Carubv10010923m.g, Carubv10016290m.g, Carubv10010464m.g, Carubv10013285m.g, Carubv10004333m.g, Carubv10022709m.g, Carubv10028035m.g, Carubv10016800m.g, Carubv10026884m.g, Carubv10003659m.g, Carubv10020625m.g, Carubv10006593m.g, Carubv10025796m.g, Carubv10003823m.g, Carubv10016348m.g,
Carubv10022897m.g, Carubv10027424m.g, Carubv10025159m.g, Carubv10016143m.g, Carubv10002589m.g, Carubv10005664m.g, Carubv10012615m.g, Carubv10004686m.g, Carubv10024975m.g, Carubv10018730m.g, Carubv10002334m.g, Carubv10021121m.g, Carubv10003895m.g, Carubv10013409m.g, Carubv10010097m.g, Carubv10003728m.g, Carubv10019337m.g, Carubv10013133m.g, Carubv10018683m.g, Carubv10004642m.g, Carubv10015602m.g, Carubv10006847m.g, Carubv10017182m.g, Carubv10023777m.g, Carubv10009814m.g,
Carubv10020210m.g, Carubv10026773m.g, Carubv10028063m.g, Carubv10015190m.g, Carubv10019105m.g, Carubv10016101m.g, Carubv10003514m.g, Carubv10008690m.g, Carubv10014462m.g, Carubv10004619m.g, Carubv10021800m.g, Carubv10014082m.g, Carubv10027642m.g, Carubv10015172m.g, Carubv10007181m.g, Carubv10020910m.g, Carubv10011097m.g, Carubv10002154m.g, Carubv10023041m.g, Carubv10028468m.g, Carubv10011665m.g, Carubv10019500m.g, Carubv10005096m.g

Targets with a motif in a conserved element (265):
Carubv10000072m.g, Carubv10000293m.g, Carubv10000308m.g, Carubv10000319m.g, Carubv10000434m.g, Carubv10000756m.g, Carubv10001192m.g, Carubv10001373m.g, Carubv10001505m.g, Carubv10001738m.g, Carubv10002253m.g, Carubv10002273m.g, Carubv10002274m.g, Carubv10002358m.g, Carubv10002528m.g, Carubv10002580m.g, Carubv10002607m.g, Carubv10002709m.g, Carubv10002710m.g, Carubv10002742m.g, Carubv10002795m.g, Carubv10002806m.g, Carubv10002812m.g, Carubv10002989m.g, Carubv10003001m.g,
Carubv10003175m.g, Carubv10003211m.g, Carubv10003257m.g, Carubv10003311m.g, Carubv10003438m.g, Carubv10003468m.g, Carubv10003494m.g, Carubv10003645m.g, Carubv10003684m.g, Carubv10003705m.g, Carubv10003840m.g, Carubv10004131m.g, Carubv10004292m.g, Carubv10004649m.g, Carubv10004692m.g, Carubv10005061m.g, Carubv10005349m.g, Carubv10005373m.g, Carubv10005461m.g, Carubv10005715m.g, Carubv10005807m.g, Carubv10005898m.g, Carubv10006233m.g, Carubv10006254m.g, Carubv10006394m.g,
Carubv10006425m.g, Carubv10006517m.g, Carubv10006688m.g, Carubv10006728m.g, Carubv10006857m.g, Carubv10006891m.g, Carubv10007047m.g, Carubv10007129m.g, Carubv10007135m.g, Carubv10007168m.g, Carubv10007207m.g, Carubv10007212m.g, Carubv10007324m.g, Carubv10007359m.g, Carubv10007380m.g, Carubv10007431m.g, Carubv10007539m.g, Carubv10007649m.g, Carubv10007756m.g, Carubv10007815m.g, Carubv10007844m.g, Carubv10007962m.g, Carubv10008098m.g, Carubv10008328m.g, Carubv10008520m.g,
Carubv10008578m.g, Carubv10008626m.g, Carubv10008689m.g, Carubv10009196m.g, Carubv10009215m.g, Carubv10009523m.g, Carubv10009532m.g, Carubv10009638m.g, Carubv10009726m.g, Carubv10010082m.g, Carubv10010164m.g, Carubv10010260m.g, Carubv10010493m.g, Carubv10010501m.g, Carubv10010585m.g, Carubv10010588m.g, Carubv10010655m.g, Carubv10010673m.g, Carubv10010705m.g, Carubv10010821m.g, Carubv10010864m.g, Carubv10010915m.g, Carubv10010930m.g, Carubv10011095m.g, Carubv10011340m.g,
Carubv10011347m.g, Carubv10011378m.g, Carubv10011507m.g, Carubv10011515m.g, Carubv10011564m.g, Carubv10011627m.g, Carubv10011730m.g, Carubv10011825m.g, Carubv10012003m.g, Carubv10012019m.g, Carubv10012040m.g, Carubv10012060m.g, Carubv10012174m.g, Carubv10012280m.g, Carubv10012353m.g, Carubv10012415m.g, Carubv10012463m.g, Carubv10012561m.g, Carubv10012655m.g, Carubv10012671m.g, Carubv10012753m.g, Carubv10012765m.g, Carubv10012832m.g, Carubv10012877m.g, Carubv10013010m.g,
Carubv10013146m.g, Carubv10013181m.g, Carubv10013196m.g, Carubv10013439m.g, Carubv10013564m.g, Carubv10013598m.g, Carubv10013687m.g, Carubv10014004m.g, Carubv10014065m.g, Carubv10014093m.g, Carubv10014223m.g, Carubv10014228m.g, Carubv10014279m.g, Carubv10014487m.g, Carubv10014492m.g, Carubv10014510m.g, Carubv10014880m.g, Carubv10015013m.g, Carubv10015022m.g, Carubv10015089m.g, Carubv10015240m.g, Carubv10015354m.g, Carubv10015465m.g, Carubv10015582m.g, Carubv10015626m.g,
Carubv10015638m.g, Carubv10015744m.g, Carubv10015794m.g, Carubv10015937m.g, Carubv10015940m.g, Carubv10015955m.g, Carubv10016173m.g, Carubv10016234m.g, Carubv10016259m.g, Carubv10016286m.g, Carubv10016311m.g, Carubv10016390m.g, Carubv10016625m.g, Carubv10016670m.g, Carubv10016995m.g, Carubv10017203m.g, Carubv10017300m.g, Carubv10017307m.g, Carubv10017355m.g, Carubv10017427m.g, Carubv10017496m.g, Carubv10017554m.g, Carubv10017620m.g, Carubv10017638m.g, Carubv10017705m.g,
Carubv10017729m.g, Carubv10017788m.g, Carubv10017983m.g, Carubv10018326m.g, Carubv10018335m.g, Carubv10018510m.g, Carubv10018616m.g, Carubv10018684m.g, Carubv10019020m.g, Carubv10019202m.g, Carubv10019285m.g, Carubv10019533m.g, Carubv10019616m.g, Carubv10019779m.g, Carubv10019792m.g, Carubv10019984m.g, Carubv10019990m.g, Carubv10020122m.g, Carubv10020202m.g, Carubv10020398m.g, Carubv10020513m.g, Carubv10021002m.g, Carubv10021263m.g, Carubv10021347m.g, Carubv10021350m.g,
Carubv10021397m.g, Carubv10021719m.g, Carubv10021767m.g, Carubv10021814m.g, Carubv10021846m.g, Carubv10021921m.g, Carubv10021966m.g, Carubv10022282m.g, Carubv10022287m.g, Carubv10022312m.g, Carubv10022337m.g, Carubv10022370m.g, Carubv10022424m.g, Carubv10022518m.g, Carubv10022534m.g, Carubv10022545m.g, Carubv10022548m.g, Carubv10022774m.g, Carubv10022931m.g, Carubv10023261m.g, Carubv10023466m.g, Carubv10023490m.g, Carubv10023563m.g, Carubv10023580m.g, Carubv10023703m.g,
Carubv10023708m.g, Carubv10024108m.g, Carubv10024146m.g, Carubv10024380m.g, Carubv10024485m.g, Carubv10024533m.g, Carubv10024591m.g, Carubv10024747m.g, Carubv10024976m.g, Carubv10025194m.g, Carubv10025255m.g, Carubv10025257m.g, Carubv10025285m.g, Carubv10025299m.g, Carubv10025425m.g, Carubv10025445m.g, Carubv10025478m.g, Carubv10025530m.g, Carubv10025693m.g, Carubv10025821m.g, Carubv10026121m.g, Carubv10026138m.g, Carubv10026454m.g, Carubv10026643m.g, Carubv10026866m.g,
Carubv10026964m.g, Carubv10027091m.g, Carubv10027509m.g, Carubv10027532m.g, Carubv10027623m.g, Carubv10027680m.g, Carubv10027812m.g, Carubv10027846m.g, Carubv10028022m.g, Carubv10028253m.g, Carubv10028296m.g, Carubv10028435m.g, Carubv10028461m.g, Carubv10028488m.g, Carubv10028494m.g

Regulon: Carubv10028284m.g targets
